One subsystem of EMBL GEMs Chryseobacterium piperi CTM, a genome-scale metabolic model of Chryseobacterium piperi CTM: 3 reactions and 2 genes.
The model file names no subsystems; reactions are grouped by the subsystem or pathway that their identifiers have in BiGG, VMH, KEGG or MetaCyc, so a group may be only a fragment of its pathway.

- Acetate + ATP + Coenzyme A → Acetyl-CoA + AMP + Diphosphate in the cytosol. Acetyl-CoA synthetase (EC 6.2.1.1), encoded by WP_034683216.1.
- Acetol + H+ + Nicotinamide adenine dinucleotide phosphate - reduced → (S)-Propane-1,2-diol + Nicotinamide adenine dinucleotide phosphate in the cytosol. Aldose reductase (acetol), no gene assigned.
- Flavin adenine dinucleotide oxidized + L-Malate → Flavin adenine dinucleotide reduced + Oxaloacetate in the cytosol. (S)-Malate:(acceptor) oxidoreductase (EC 1.1.5.4), encoded by WP_051887191.1.

Subsystem: Pyruvate metabolism